L-phenylalanine biosynthesis in Microcystis panniformis FACHB-1757

Class: Amino-acid biosynthesis. Proteins placed by automatic annotation (unreviewed entries).

Sub-pathway: phenylpyruvate from prephenate
Step 1 of 1: prephenate dehydratase (EC 4.2.1.51). Genes: pheA (VL20_3556, A0A0K1S336)
  prephenate + H(+) = 3-phenylpyruvate + CO2 + H2O [RHEA:21648]
